Bacterial chemotaxis - Pseudomonas cavernae
KEGG pathway pcav02030
Organism: Pseudomonas cavernae (Prokaryotes > Bacteria > other Gammaproteobacteria > Pseudomonas)
Derived from the reference map by orthology, which does not show that the pathway is active here.
Only part of this genome's gene assignments is listed here.
Class: Cellular Processes > Cell motility

Interactions and regulation (reference wiring, genes placed by orthology)
* Key: -> activation, -| inhibition, => induced expression, =| repressed expression, --- binding, -+- dissociation, ..> indirect effect, -/- lost interaction, ... state change.
* D3880_09215 [cheA]/D3880_09390 [cheA] -> cheY/D3880_09385 [cheY]; D3880_09220 [cheB]/D3880_09420 [cheB]; D3880_08905 [cheV]/D3880_14285 [cheV] (phosphorylation)
* D3880_09220 [cheB]/D3880_09420 [cheB] -> D3880_00555 [mcp] group (D3880_00555 [mcp], D3880_01680 [mcp], D3880_02380 [mcp], D3880_07080 [mcp], D3880_07970 [mcp], D3880_08175 [mcp], D3880_09380 [mcp], D3880_09405 [mcp], D3880_11610 [mcp], D3880_12500 [mcp], D3880_17480 [mcp], D3880_17825 [mcp], D3880_18120 [mcp], D3880_18805 [mcp], D3880_19815 [mcp], D3880_19880 [mcp], D3880_20665 [mcp]); D3880_09790 [aer] (demethylation, inhibition)
* D3880_09790 [aer] -> the complex of D3880_09240 [cheW]/D3880_09245 [cheW]/D3880_09395 [cheW] + D3880_09215 [cheA]/D3880_09390 [cheA]
* D3880_00555 [mcp] group -> the complex of D3880_09240 [cheW]/D3880_09245 [cheW]/D3880_09395 [cheW] + D3880_09215 [cheA]/D3880_09390 [cheA]
* cheY/D3880_09385 [cheY] ..> the complex of fliN + fliM + fliG
* the complex of fliN + fliM + fliG ..> the complex of motA/D3880_09225 [motA] + motB/motD
* cheD -> D3880_00555 [mcp] group; D3880_09790 [aer]
* D3880_08910 [cheR]/D3880_09410 [cheR] -> D3880_00555 [mcp] group; D3880_09790 [aer] (methylation, inhibition)
* D3880_09210 [cheZ] -| cheY/D3880_09385 [cheY] (dephosphorylation)
* fliN -| cheY/D3880_09385 [cheY] (dephosphorylation)
* Dipeptide -> D3880_18705 [dppA]/D3880_18710 [dppA]/D3880_21745 [dppA]

Genes
* D3880_08910: protein-glutamate O-methyltransferase CheR [K00575; EC 2.1.1.80]
* D3880_09410: chemotaxis protein CheR [K00575; EC 2.1.1.80]
* fliG (D3880_09105): flagellar motor switch protein FliG [K02410]
* fliM (D3880_09150): flagellar motor switch protein FliM [K02416]
* fliN (D3880_09155): flagellar motor switch protein FliN [K02417]
* motA (D3880_01860): flagellar motor stator protein MotA [K02556]
* D3880_09225: flagellar motor protein [K02556]
* motB (D3880_01865): motility protein MotB [K02557]
* motD (D3880_09230): flagellar motor protein MotD [K02557]
* D3880_00555: hypothetical protein [K03406]
* D3880_01680: methyl-accepting chemotaxis protein [K03406]
* D3880_02380: HAMP domain-containing protein [K03406]
* D3880_07080: methyl-accepting chemotaxis protein [K03406]
* D3880_07970: methyl-accepting chemotaxis protein [K03406]
* D3880_08175: methyl-accepting chemotaxis protein [K03406]
* D3880_09380: methyl-accepting chemotaxis protein [K03406]
* D3880_09405: methyl-accepting chemotaxis protein [K03406]
* D3880_11610: methyl-accepting chemotaxis protein [K03406]
* D3880_12500: methyl-accepting chemotaxis protein [K03406]
* D3880_17480: methyl-accepting chemotaxis protein [K03406]
* D3880_17825: methyl-accepting chemotaxis protein [K03406]
* D3880_18120: methyl-accepting chemotaxis protein [K03406]
* D3880_18805: methyl-accepting chemotaxis protein [K03406]
* D3880_19815: methyl-accepting chemotaxis protein [K03406]
* D3880_19880: methyl-accepting chemotaxis protein [K03406]
* D3880_20665: methyl-accepting chemotaxis protein [K03406]
* D3880_09215: chemotaxis protein CheA [K03407; EC 2.7.13.3]
* D3880_09390: chemotaxis protein CheA [K03407; EC 2.7.13.3]
* D3880_09240: chemotaxis protein CheW [K03408]
* D3880_09245: chemotaxis protein CheW [K03408]
* D3880_09395: chemotaxis protein CheW [K03408]
* cheD (D3880_09415): chemoreceptor glutamine deamidase CheD [K03411; EC 3.5.1.44]
* D3880_09220: chemotaxis response regulator protein-glutamate methylesterase [K03412; EC 3.1.1.61, 3.5.1.44]
* D3880_09420: chemotaxis response regulator protein-glutamate methylesterase [K03412; EC 3.1.1.61, 3.5.1.44]
* cheY (D3880_09205): chemotaxis protein CheY [K03413]
* D3880_09385: response regulator [K03413]
* D3880_09210: protein phosphatase CheZ [K03414]
* D3880_08905: chemotaxis signal transduction protein CheV [K03415]
* D3880_14285: chemotaxis protein CheV [K03415]
* D3880_09790: PAS domain S-box protein [K03776]
* D3880_18705: ABC transporter substrate-binding protein [K12368]
* D3880_18710: ABC transporter substrate-binding protein [K12368]
* D3880_21745: ABC transporter substrate-binding protein [K12368]
